Myo-inositol biosynthesis in Pythium oligandrum

Class: Polyol metabolism. Proteins placed by automatic annotation (unreviewed entries).

Sub-pathway: myo-inositol from D-glucose 6-phosphate
Step 1 of 2: inositol-3-phosphate synthase (EC 5.5.1.4). Genes: Poli38472_003204 (A0A8K1C642)
  D-glucose 6-phosphate = 1D-myo-inositol 3-phosphate [RHEA:10716]
Step 2 of 2: inositol-phosphate phosphatase (EC 3.1.3.25). Genes: Poli38472_001608 (A0A8K1FRX7)
  a myo-inositol phosphate + H2O = myo-inositol + phosphate [RHEA:24056]
